EMBL GEMs Halomonas halocynthiae DSM 14573: Glyoxylate and dicarboxylate metabolism
Organism: Halomonas halocynthiae DSM 14573
3 reactions and 3 genes.
The model file names no subsystems; reactions are grouped by the subsystem or pathway that their identifiers have in BiGG, VMH, KEGG or MetaCyc, so a group may be only a fragment of its pathway.

reaction | equation | compartment | EC | gene rule | PMID
Formate Dehydrogenase (ferrocytochrome c6) (periplasm) | Formate [cytosol] + 2 Ferricytochrome c6 [periplasm] -> CO2 [cytosol] + H+ [cytosol] + 2 Ferrocytochrome c6 [periplasm] | several | - | WP_035572974.1 | -
Glycolate oxidase | Glycolate + O2 -> Glyoxylate + Hydrogen peroxide | cytosol | 1.1.3.15 | WP_027966328.1 | -
Glyoxylate oxidase | Glyoxylate + H2O + NAD+ -> 2 H+ + NADH + Oxalate | cytosol | - | WP_027965599.1 | -

Genes: WP_035572974.1, WP_027965599.1, WP_027966328.1